GDP-alpha-D-mannose biosynthesis in Alternaria alternata

Class: Nucleotide-sugar biosynthesis. Proteins placed by automatic annotation (unreviewed entries).

Sub-pathway: alpha-D-mannose 1-phosphate from D-fructose 6-phosphate
Step 1 of 2: mannose-6-phosphate isomerase (EC 5.3.1.8). Genes: CC77DRAFT_1066075 (A0A177D7A4), CC77DRAFT_1022845 (A0A177DES3)
  D-mannose 6-phosphate = D-fructose 6-phosphate [RHEA:12356]
Step 2 of 2: phosphomannomutase (EC 5.4.2.8). Genes: CC77DRAFT_934083 (A0A177DQ43)
  alpha-D-mannose 1-phosphate = D-mannose 6-phosphate [RHEA:11140]

Sub-pathway: GDP-alpha-D-mannose from alpha-D-mannose 1-phosphate (GTP route)
Step 1 of 1: mannose-1-phosphate guanylyltransferase (EC 2.7.7.13). Genes: CC77DRAFT_1061411 (A0A177DMZ5)
  alpha-D-mannose 1-phosphate + GTP + H(+) = GDP-alpha-D-mannose + diphosphate [RHEA:15229]
